L-proline degradation into L-glutamate in Pseudomonas cremoricolorata

Class: Amino-acid degradation. Proteins placed by automatic annotation (unreviewed entries).

Sub-pathway: L-glutamate from L-proline
Step 2 of 2: L-glutamate gamma-semialdehyde dehydrogenase (EC 1.2.1.88); proline dehydrogenase (EC 1.5.5.2). Genes: putA (LK03_03440, A0A089WIB7)
  L-glutamate 5-semialdehyde + NAD(+) + H2O = L-glutamate + NADH + 2 H(+) [RHEA:30235]
  L-proline + a quinone = (S)-1-pyrroline-5-carboxylate + a quinol + H(+) [RHEA:23784]
